Alanine, aspartate and glutamate metabolism - Bacillus paranthracis
KEGG pathway bpan00250
Organism: Bacillus paranthracis (Prokaryotes > Bacteria > Bacilli > Bacillus)
Projected from a reference pathway through KEGG orthologs, so not all of it need apply to this organism.
Only part of this genome's gene assignments is listed here.
Class: Metabolism > Amino acid metabolism

[GABA (gamma-Aminobutyrate) shunt (module M00027, partly present)]
1) L-Glutamate => 4-Aminobutanoate. Reaction R00261.
2) 4-Aminobutanoate <=> Succinate semialdehyde. 4-Aminobutanoate + 2-Oxoglutarate <=> Succinate semialdehyde + L-Glutamate (R01648, EC 2.6.1.19). Catalysed by 4-aminobutyrate aminotransferase / (S)-3-amino-2-methylpropionate transaminase / 5-aminovalerate transaminase: gabT (NLJ82_01895).
3) Succinate semialdehyde => Succinate. Succinate semialdehyde + NAD+ + H2O <=> Succinate + NADH + H+ (R00713, EC 1.2.1.16). Catalysed by succinate-semialdehyde dehydrogenase / glutarate-semialdehyde dehydrogenase: gabD (NLJ82_01905). Alternatively: Succinate semialdehyde + NADP+ + H2O <=> Succinate + NADPH + H+ (R00714, EC 1.2.1.16, 1.2.1.79). Catalysed by succinate-semialdehyde dehydrogenase / glutarate-semialdehyde dehydrogenase: gabD.

[Further reactions]
  L-Glutamate <=> Ammonia + 2-Oxoglutarate. L-Glutamate + NAD+ + H2O <=> 2-Oxoglutarate + Ammonia + NADH + H+ (R00243, EC 1.4.1.2). Catalysed by glutamate dehydrogenase: gudB (NLJ82_07720).
  L-Glutamate <=> Ammonia + 2-Oxoglutarate. L-Glutamate + NADP+ + H2O <=> 2-Oxoglutarate + Ammonia + NADPH + H+ (R00248, EC 1.4.1.13). Catalysed by glutamate synthase (NADPH) large chain: NLJ82_02795.
  L-Glutamine + 2-Oxoglutarate => L-Glutamate. 2 L-Glutamate + NADP+ <=> L-Glutamine + 2-Oxoglutarate + NADPH + H+ (R00114, EC 1.4.1.13). Catalysed by glutamate synthase (NADPH) large chain: NLJ82_02795.
  L-Glutamate => L-Glutamine. ATP + L-Glutamate + Ammonia <=> ADP + Orthophosphate + L-Glutamine (R00253, EC 6.3.1.2). Catalysed by glutamine synthetase: glnA (NLJ82_17855).
  L-Glutamine => Ammonia + L-Glutamate. L-Glutamine + H2O <=> L-Glutamate + Ammonia (R00256, EC 3.5.1.2, 6.3.5.5). Catalysed by glutaminase: glsA (NLJ82_02650), glsA (NLJ82_14745); carbamoyl-phosphate synthase large subunit: carB (NLJ82_18830); phosphoribosylformylglycinamidine synthase subunit PurQ / glutaminase: purQ (NLJ82_01735).
  L-Glutamine => Carbamoyl phosphate. 2 ATP + L-Glutamine + HCO3- + H2O <=> 2 ADP + Orthophosphate + L-Glutamate + Carbamoyl phosphate (R00575, EC 6.3.5.5). Catalysed by carbamoyl-phosphate synthase large subunit: carB.
  2-Oxoglutaramate => 2-Oxoglutarate. 2-Oxoglutaramate + H2O <=> 2-Oxoglutarate + Ammonia (R00269, EC 3.5.1.3). Catalysed by omega-amidase: NLJ82_19605.
  L-Glutamine => D-Glucosamine 6-phosphate. L-Glutamine + D-Fructose 6-phosphate <=> L-Glutamate + D-Glucosamine 6-phosphate (R00768, EC 2.6.1.16). Catalysed by glutamine---fructose-6-phosphate transaminase (isomerizing): glmS (NLJ82_00970).
  L-Glutamine => 5-Phosphoribosylamine. 5-Phosphoribosylamine + Diphosphate + L-Glutamate <=> L-Glutamine + 5-Phospho-alpha-D-ribose 1-diphosphate + H2O (R01072, EC 2.4.2.14). Catalysed by amidophosphoribosyltransferase: purF (NLJ82_01745).
  (S)-1-Pyrroline-5-carboxylate <=> L-Glutamate. (S)-1-Pyrroline-5-carboxylate + NAD+ + 2 H2O <=> L-Glutamate + NADH + H+ (R00707, EC 1.2.1.88). Catalysed by 1-pyrroline-5-carboxylate dehydrogenase: pruA (NLJ82_01810).
  (S)-1-Pyrroline-5-carboxylate <=> L-Glutamate. (S)-1-Pyrroline-5-carboxylate + NADP+ + 2 H2O <=> L-Glutamate + NADPH + H+ (R00708, EC 1.2.1.88). Catalysed by 1-pyrroline-5-carboxylate dehydrogenase: pruA.
  Pyruvate => L-Alanine. L-Alanine + NAD+ + H2O <=> Pyruvate + Ammonia + NADH + H+ (R00396, EC 1.4.1.1). Catalysed by alanine dehydrogenase: ald (NLJ82_03190), ald (NLJ82_22635).
  2-Oxosuccinamate => Oxaloacetate. 2-Oxosuccinamate + H2O <=> Oxaloacetate + Ammonia (R00348, EC 3.5.1.3). Catalysed by omega-amidase: NLJ82_19605.
  L-Aspartate <=> Oxaloacetate. L-Aspartate + 2-Oxoglutarate <=> Oxaloacetate + L-Glutamate (R00355, EC 2.6.1.1). Catalysed by aspartate aminotransferase: aspB (NLJ82_08000).
  L-Aspartate => Oxaloacetate. L-Aspartate + H2O + Oxygen <=> Oxaloacetate + Ammonia + Hydrogen peroxide (R00357, EC 1.4.3.16). Catalysed by L-aspartate oxidase: nadB (NLJ82_21545).
  L-Aspartate => L-Asparagine. ATP + L-Aspartate + Ammonia <=> AMP + Diphosphate + L-Asparagine (R00483, EC 6.3.1.1). Catalysed by aspartate--ammonia ligase: asnA (NLJ82_09045).
  L-Asparagine => L-Aspartate. L-Asparagine + H2O <=> L-Aspartate + Ammonia (R00485, EC 3.5.1.1). Catalysed by L-asparaginase: ansA (NLJ82_07745), ansA (NLJ82_14695).
  L-Aspartate => Fumarate. L-Aspartate <=> Fumarate + Ammonia (R00490, EC 4.3.1.1). Catalysed by aspartate ammonia-lyase: aspA (NLJ82_03270), aspA (NLJ82_09015), aspA (NLJ82_14690).
  L-Aspartate <=> L-Asparagine. ATP + L-Aspartate + L-Glutamine + H2O <=> AMP + Diphosphate + L-Asparagine + L-Glutamate (R00578, EC 6.3.5.4). Catalysed by asparagine synthase (glutamine-hydrolysing): asnB (NLJ82_06000), asnB (NLJ82_08805), asnB (NLJ82_10875).
  L-Aspartate => N6-(1,2-Dicarboxyethyl)-AMP. GTP + IMP + L-Aspartate <=> GDP + Orthophosphate + N6-(1,2-Dicarboxyethyl)-AMP (R01135, EC 6.3.4.4). Catalysed by adenylosuccinate synthase: NLJ82_26995.
  N6-(1,2-Dicarboxyethyl)-AMP => Fumarate. N6-(1,2-Dicarboxyethyl)-AMP <=> Fumarate + AMP (R01083, EC 4.3.2.2). Catalysed by adenylosuccinate lyase: purB (NLJ82_01720).
  L-Aspartate => N-Carbamoyl-L-aspartate. Carbamoyl phosphate + L-Aspartate <=> Orthophosphate + N-Carbamoyl-L-aspartate (R01397, EC 2.1.3.2). Catalysed by aspartate carbamoyltransferase catalytic subunit: pyrB (NLJ82_18845).
  L-Aspartate => N-(L-Arginino)succinate. ATP + L-Citrulline + L-Aspartate <=> AMP + Diphosphate + N-(L-Arginino)succinate (R01954, EC 6.3.4.5). Catalysed by argininosuccinate synthase: argG (NLJ82_22700).
  N-(L-Arginino)succinate => Fumarate. N-(L-Arginino)succinate <=> Fumarate + L-Arginine (R01086, EC 4.3.2.1). Catalysed by argininosuccinate lyase: argH (NLJ82_16755), argH (NLJ82_22695).
